CDP-diacylglycerol biosynthesis in Bradyrhizobium frederickii

Class: Phospholipid metabolism. Proteins placed by automatic annotation (unreviewed entries).

Sub-pathway: CDP-diacylglycerol from sn-glycerol 3-phosphate
Step 3 of 3: phosphatidate cytidylyltransferase (EC 2.7.7.41). Genes: E4K66_28045 (A0A4Y9KUQ3)
  a 1,2-diacyl-sn-glycero-3-phosphate + CTP + H(+) = a CDP-1,2-diacyl-sn-glycerol + diphosphate [RHEA:16229]
